Organism: Thioflavicoccus mobilis 8321, genome GCF_000327045.1 (Gammaproteobacteria); 7 of 11 orthologous groups of one pathway present.

- Gdh, Glucose 1-dehydrogenase (COG1063; EC 1.1.1.47): THIMO_RS04805 (WP_015279976.1, 709 aa), THIMO_RS14300 (WP_015281827.1, 314 aa)
  (1) D-glucose + NADP(+) = D-glucono-1,5-lactone + NADPH + H(+). (2) D-glucose + NAD(+) = D-glucono-1,5-lactone + NADH + H(+)
- Gld, Glucose 1-dehydrogenase (COG2303; EC 1.1.5.9): THIMO_RS16275 (WP_015282215.1, 624 aa)
  a quinone + D-glucose = D-glucono-1,5-lactone + a quinol
- Gnl, Gluconolactonase (COG3386; EC 3.1.1.17): THIMO_RS19405 (WP_015282423.1, 468 aa)
  D-glucono-1,5-lactone + H2O = D-gluconate + H(+)
- GntK, Gluconate kinase (COG3265; EC 2.7.1.12): THIMO_RS19405 (WP_015282423.1, 468 aa)
  D-gluconate + ATP = 6-phospho-D-gluconate + ADP + H(+)
- GntF, Gluconate kinase (COG1070; EC 2.7.1.12): THIMO_RS17105 (WP_015282384.1, 441 aa)
  D-gluconate + ATP = 6-phospho-D-gluconate + ADP + H(+)
- Gad, Gluconate dehydratase (COG4948; EC 4.2.1.39): THIMO_RS15790 (WP_015282115.1, 364 aa)
  D-gluconate = 2-dehydro-3-deoxy-D-gluconate + H2O
- GckA, Glycerate 2-kinase (COG2379; EC 2.7.1.165): THIMO_RS09630 (WP_245538947.1, 409 aa)
  (R)-glycerate + ATP = (2R)-2-phosphoglycerate + ADP + H(+)
Not found in this genome: CutA (COG1529), CutB (COG1319), CutC (COG2080), GarK (COG1929)

Pathway or system: Non-phosphorylated Entner-Doudoroff pathway.
